# Quorum sensing - Rhodococcus rhodochrous
KEGG pathway rrt02024
Organism: Rhodococcus rhodochrous (Prokaryotes > Bacteria > Actinomycetota > Rhodococcus)
Derived from the reference map by orthology, which does not show that the pathway is active here.
Class: Cellular Processes > Cellular community - prokaryotes

Genes:
* gadA (4535765_03184): glutamate decarboxylase [K01580; EC 4.1.1.15]
* gadB (4535765_03961): glutamate decarboxylase [K01580; EC 4.1.1.15]
* aroG_1 (4535765_00873): 3-deoxy-7-phosphoheptulonate synthase [K01626; EC 2.5.1.54]
* aroG_2 (4535765_02991): phospho-2-dehydro-3-deoxyheptonate aldolase [K01626; EC 2.5.1.54]
* trpE (4535765_02882): anthranilate synthase component i trpe [K01657; EC 4.1.3.27]
* 4535765_00106: long-chain-fatty-acid--CoA ligase [K01897; EC 6.2.1.3]
* fadD_4 (4535765_01394): fatty-acid--CoA ligase [K01897; EC 6.2.1.3]
* fadD_5 (4535765_01401): long-chain fatty-acid--CoA ligase [K01897; EC 6.2.1.3]
* 4535765_01626: long-chain fatty-acid--CoA ligase [K01897; EC 6.2.1.3]
* fadD_6 (4535765_02423): putative fatty-acid--CoA ligase [K01897; EC 6.2.1.3]
* fadD_7 (4535765_02573): fatty-acid--CoA ligase [K01897; EC 6.2.1.3]
* 4535765_03242: acyl-CoA ligase [K01897; EC 6.2.1.3]
* 4535765_03256: long-chain-fatty-acid--CoA ligase [K01897; EC 6.2.1.3]
* fadD_11 (4535765_04384): long-chain-fatty-acid--CoA ligase [K01897; EC 6.2.1.3]
* fadD_15 (4535765_04728): fatty-acid--CoA ligase [K01897; EC 6.2.1.3]
* lptB_1 (4535765_02831): branched-chain amino acid ABC transporter ATP-binding protein [K01995]
* livF_1 (4535765_02832): ABC branched-chain amino acid transport, ATP-binding protein [K01996]
* livH_1 (4535765_02829): ABC transporter permease [K01997]
* 4535765_02830: putative ABC transporter permease protein [K01998]
* braC (4535765_02833): ABC transporter substrate-binding protein [K01999]
* gsiA_3 (4535765_03828): peptide ABC transporter ATP-binding protein [K02031]
* gsiA_5 (4535765_04311): ABC transporter ATP-binding protein [K02031]
* dppB (4535765_03829): ABC transporter permease [K02033]
* oppB (4535765_04314): peptide ABC transporter permease [K02033]
* gsiD_2 (4535765_04313): peptide ABC transporter permease [K02034]
* 4535765_02131: high affinity substrate-binding lipoprotein [K02035]
* dppA (4535765_03831): ABC transporter substrate-binding protein [K02035]
* gsiB (4535765_04312): peptide ABC transporter substrate-binding component [K02035]
* secA1 (4535765_03333): preprotein translocase subunit SecA [K03070; EC 7.4.2.8]
* secE (4535765_03634): preprotein translocase subunit SecE [K03073]
* secY (4535765_03516): preprotein translocase subunit SecY [K03076]
* ffh (4535765_01905): signal recognition particle protein [K03106; EC 3.6.5.4]
* ftsY (4535765_01901): fused signal recognition particle receptor [K03110]
* yajC (4535765_02128): preprotein translocase subunit YajC [K03210]
* yidC (4535765_00010): YidC/Oxa1 family membrane protein insertase [K03217]
* gsiA_1 (4535765_00484): oligopeptide/dipeptide ABC transporter ATPase [K10823, K15583]
* crp (4535765_00461): CRP/FNR family transcriptional regulator, cyclic AMP receptor protein [K10914]
* ribG (4535765_02199): diaminohydroxyphosphoribosylaminopyrimidine deaminase/5-amino-6-(5-phosphoribosylamino)uracil reductase ribg [K11752; EC 3.5.4.26, 1.1.1.193]
* mppA (4535765_00481): putative ABC transporter substrate-binding protein [K15580]
* gsiC (4535765_00482): ABC transporter permease [K15581]
* gsiD_1 (4535765_00483): oligopeptide/dipeptide ABC transporter transmembrane protein [K15582]
* gadC_1 (4535765_03962): amino acid transporter [K20265]
* bcsA (4535765_04162): glycosyltransferase XagB [K20327]
